Gut microbiome atlas model msp_0634: Exchange and demand reactions
Organism: unclassified Flavonifractor (metagenomic species pangenome msp_0634)
130 reactions.

Boundary reactions, boundary, both ways: Cl-; Cu2+; Mg; Ca2+; H2O; H2; Fe2+; fe3; L-Alanine; L-Arginine; L-Asparagine; L-Aspartate; L-Cysteine; L-Glutamate; L-Glutamine; L-Histidine; L-Isoleucine; L-Leucine; L-Lysine; L-Methionine; L-Phenylalanine; L-Threonine; L-Tryptophan; L-Tyrosine; L-Valine; Glycine; L-Proline; Mn2+; Co2+; Folate; H+; Zn2+; L-Serine.
Boundary reactions, boundary, enters the system: Sulfate; Phosphate; D-Glucose; Adenosine; AMP; Deoxyadenosine; Deoxycytidine; D-Ribose; Heme; HYXN; Inosine; Maltose; Niacin; Pyridoxal; Riboflavin; Sucrose; Thymidine; Thyminose; Uracil; Uridine; Nitrate; PAN; D-Fructose; D-Mannose; beta D-Galactose; Starch; Melibiose.
Boundary reactions, boundary, leaves the system: NH3; Biomass; Butyrate; D-Lactate; Ethanol; Formate; L-Lactate; Propionate; CO2; Acetate; Succinate; H2S; Acetaldehyde; Choline; Acetoacetate; Formaldehyde; Fumarate; indol; Isovaleric acid.
Boundary reactions, boundary, closed by default: Nitrite; O2; Allantoin; Amylotriose; BIOT; Cytidine; Cytosine; D-Alanine; Deoxyguanosine; Deoxyinosine; Deoxyuridine; Glycerol; GSH; Guanine; Homocysteine; L-Inositol; Ornithine; PPi; XAN; 5'-Deoxyadenosine; Citrate; Cys-Gly; Maltohexaose; Methanol; N-Acetyl-D-glucosamine; PM; Putrescine; Sorbitol; Spermidine; Taurine; Thiamin; Oxidized glutathione; Adenine; Nicotinamide; D-Glutamate; N-Acetyl-D-mannosamine; Siroheme; Selenate; Menaquinone 7; 2-Demethylmenaquinone 8; Menaquinone 8; Ubiquinone-8; Neu5Ac; Nicotinamide ribonucleotide; 1,2-Diacyl-sn-glycerol dioctadecanoyl; Oxalate; L-Fucose; Amylose; Melitose; H2O2; Sulfite.